Organism: Danio rerio

Receptors in cell-cell communication lists:
si:dkey-202l22.3: listed by CellChatDB; PRLH signalling; secreted signaling; KEGG: mmu04080

Ligand: prlh2